Organism: Symbiodinium necroappetens. Proteins placed by automatic annotation (unreviewed entries).

Sub-pathway: isopentenyl diphosphate from 1-deoxy-D-xylulose 5-phosphate
Step 4 of 6: 2-C-methyl-D-erythritol 2,4-cyclodiphosphate synthase (EC 4.6.1.12). Genes: ISPF (SNEC2469_LOCUS13326, A0A812SBW7)
  4-CDP-2-C-methyl-D-erythritol 2-phosphate = 2-C-methyl-D-erythritol 2,4-cyclic diphosphate + CMP [RHEA:23864]

Pathway: isopentenyl diphosphate biosynthesis via DXP pathway (isoprenoid biosynthesis) in Symbiodinium necroappetens.
